A KEGG organism pathway
Organism: Nelumbo nucifera (sacred lotus) (Eukaryotes > Plants > Eudicots > Lotus family)
Derived from the reference map by orthology, which does not show that the pathway is active here.

## Reaction sequence 1
1) sn-Glycerol 3-phosphate => 1-Acyl-sn-glycerol 3-phosphate. sn-Glycerol 3-phosphate + Acyl-CoA <=> 1-Acyl-sn-glycerol 3-phosphate + CoA (R00851, EC 2.3.1.15). Catalysed by glycerol-3-phosphate O-acyltransferase: 104590598, 104611454; glycerol-3-phosphate O-acyltransferase 3/4: 104585685, 104604905; glycerol-3-phosphate acyltransferase: 104587673, 104596036, 104596037, 104596970, 104597144, 104598728, 104598729, 104598730, 104599031, 104601066, 104601228, 104605026, 104610618, 104610790.
2) 1-Acyl-sn-glycerol 3-phosphate => Phosphatidate. Phosphatidate + CoA <=> 1-Acyl-sn-glycerol 3-phosphate + Acyl-CoA (R02241, EC 2.3.1.51). Catalysed by 1-acyl-sn-glycerol-3-phosphate acyltransferase: 104597385; lysocardiolipin and lysophospholipid acyltransferase: 104590141, 104595775; lysophospholipid acyltransferase: 104596170, 104612706; lysophosphatidic acid acyltransferase / lysophosphatidylinositol acyltransferase: 104597462, 104603427; TAG lipase / steryl ester hydrolase / phospholipase A2 / LPA acyltransferase: 104608865, 104612009.
3) Phosphatidate => 1,2-Diacyl-sn-glycerol. Phosphatidate + H2O <=> 1,2-Diacyl-sn-glycerol + Orthophosphate (R02239, EC 3.1.3.4). Catalysed by phosphatidate phosphatase LPIN: 104594673, 104599243, 104606026; diacylglycerol diphosphate phosphatase / phosphatidate phosphatase: 104606652, 104607946, 104611249, 104613307, 104613308.
4) 1,2-Diacyl-sn-glycerol => Triacylglycerol. Triacylglycerol + CoA <=> 1,2-Diacyl-sn-glycerol + Acyl-CoA (R02251, EC 2.3.1.20). Catalysed by diacylglycerol O-acyltransferase 1: TAG1 (104586668); diacylglycerol O-acyltransferase 2, plant: 104606872, 104606873; diacylglycerol O-acyltransferase 3, plant: DGAT3 (104586047), 104607168, 104607169; diacylglycerol/phytol O-acyltransferase: 104585974, 104591807.

## Reaction sequence 2
1) Triacylglycerol => 1,2-Diacyl-sn-glycerol. Triacylglycerol + H2O <=> 1,2-Diacyl-sn-glycerol + Fatty acid (R02250, EC 3.1.1.3). Catalysed by TAG lipase / steryl ester hydrolase / phospholipase A2 / LPA acyltransferase: 104608865, 104612009.
2) 1,2-Diacyl-sn-glycerol => 1-Acylglycerol. 1,2-Diacyl-sn-glycerol + H2O <=> 1-Acylglycerol + Fatty acid (R02687, EC 3.1.1.3). Catalysed by TAG lipase / steryl ester hydrolase / phospholipase A2 / LPA acyltransferase: 104608865, 104612009.
3) 1-Acylglycerol => Glycerol. 1-Acylglycerol + H2O <=> Glycerol + Fatty acid (R01351, EC 3.1.1.23). Catalysed by acylglycerol lipase: 104589237, 104593574, 104594794, 104602943, 104607254, 104607619, 104612561.

## Reaction sequence 3
1) D-Glucose 1-phosphate => UDP-glucose. UTP + D-Glucose 1-phosphate <=> Diphosphate + UDP-glucose (R00289, EC 2.7.7.9). Catalysed by UTP---glucose-1-phosphate uridylyltransferase: UGP3 (104597312).
2) UDP-glucose => UDP-6-sulfoquinovose. UDP-glucose + Sulfite <=> UDP-6-sulfoquinovose + H2O (R05775, EC 3.13.1.1). Catalysed by UDP-sulfoquinovose synthase: SQD1 (104593467).
3) UDP-6-sulfoquinovose + 1,2-Diacyl-sn-glycerol => Sulfoquinovosyldiacylglycerol. UDP-6-sulfoquinovose + 1,2-Diacyl-sn-glycerol <=> Sulfoquinovosyldiacylglycerol + UDP (R06867). Catalysed by sulfoquinovosyltransferase: SQD2 (104596978).

## Further reactions
  sn-Glycerol 3-phosphate => Glycerol. sn-Glycerol 3-phosphate + H2O <=> Glycerol + Orthophosphate (R00841, EC 3.1.3.21). Catalysed by (DL)-glycerol-3-phosphatase: GS1 (104599191).
  Glycerol => sn-Glycerol 3-phosphate. ATP + Glycerol <=> ADP + sn-Glycerol 3-phosphate (R00847, EC 2.7.1.30). Catalysed by glycerol kinase: 104588607, 104592538.
  1,2-Diacyl-sn-glycerol => Phosphatidate. ATP + 1,2-Diacyl-sn-glycerol <=> ADP + Phosphatidate (R02240, EC 2.7.1.107). Catalysed by diacylglycerol kinase (ATP): 104586711, 104587031, DGK1 (104597980), 104599078, 104605706, 104609638, 104612253.
  1,2-Diacyl-3-beta-D-galactosyl-sn-glycerol => Digalactosyl-diacylglycerol. 1,2-Diacyl-3-beta-D-galactosyl-sn-glycerol + UDP-alpha-D-galactose <=> Digalactosyl-diacylglycerol + UDP (R04469, EC 2.4.1.241). Catalysed by digalactosyldiacylglycerol synthase: DGD1 (104590241), DGD2 (104607819).
  Digalactosyl-diacylglycerol => 1,2-Diacyl-3-beta-D-galactosyl-sn-glycerol. Digalactosyl-diacylglycerol + H2O <=> 1,2-Diacyl-3-beta-D-galactosyl-sn-glycerol + D-Galactose (R04470, EC 3.2.1.22). Catalysed by alpha-galactosidase: 104588902, 104591274, 104593786, 104594512, 104610143, 104610144, AGAL2 (104610165).
  1,2-Diacyl-3-beta-D-galactosyl-sn-glycerol => 1,2-Diacyl-3-O-[beta-D-galactosyl-(1->6)-beta-D-galactosyl]-sn-glycerol. 2 1,2-Diacyl-3-beta-D-galactosyl-sn-glycerol <=> 1,2-Diacyl-3-O-[beta-D-galactosyl-(1->6)-beta-D-galactosyl]-sn-glycerol + 1,2-Diacyl-sn-glycerol (R04472, EC 2.4.1.184). Catalysed by galactolipid galactosyltransferase: SFR2 (104611212).
  1,2-Diacyl-sn-glycerol => 1,2-Diacyl-3-beta-D-galactosyl-sn-glycerol. UDP-alpha-D-galactose + 1,2-Diacyl-sn-glycerol <=> UDP + 1,2-Diacyl-3-beta-D-galactosyl-sn-glycerol (R02691, EC 2.4.1.46). Catalysed by 1,2-diacylglycerol 3-beta-galactosyltransferase: 104586160, 104589849, 104592530, 104605433.
  1,2-Diacyl-sn-glycerol => Triacylglycerol. Phospholipid + 1,2-Diacyl-sn-glycerol <=> Lysophospholipid + Triacylglycerol (R05333, EC 2.3.1.158). Catalysed by phospholipid:diacylglycerol acyltransferase: 104600613, 104609357, 104612529.
  D-Glyceraldehyde <=> D-Glycerate. D-Glyceraldehyde + NAD+ + H2O <=> D-Glycerate + NADH + H+ (R01752, EC 1.2.1.3). Catalysed by aldehyde dehydrogenase (NAD+): 104587549, 104593233, 104602015, 104603467, 104605787, 104607546, 104607896; aldehyde dehydrogenase family 7 member A1: ALDH7B4 (104600531).
  D-Glycerate => 3-Phospho-D-glycerate. ATP + D-Glycerate <=> ADP + 3-Phospho-D-glycerate (R01514, EC 2.7.1.31). Catalysed by D-glycerate 3-kinase: 104592297, 104595266, 104596985.
  Glycerol <=> D-Glyceraldehyde. Glycerol + NADP+ <=> D-Glyceraldehyde + NADPH + H+ (R01041, EC 1.1.1.2). Catalysed by alcohol dehydrogenase (NADP+): 104592716, 104597090, 104597251, 104601121, 104601125, 104602502.

## Compounds on the reference map, across all species
UDP-glucose; Acyl-CoA; sn-Glycerol 3-phosphate; D-Glucose 1-phosphate; Glycerone phosphate; Glycerol; Fatty acid; Acyl-[acyl-carrier protein]; Glycerone; 3-Phospho-D-glycerate; D-Glycerate; Phosphatidate; Triacylglycerol; D-Glyceraldehyde; 2-Phospho-D-glycerate; 1,2-Diacyl-sn-glycerol; 1-Acyl-sn-glycerol 3-phosphate; 3-Hydroxypropanal; 1-Acylglycerol; Acyl phosphate; Propane-1,3-diol; 1,2-Diacyl-3-beta-D-galactosyl-sn-glycerol; 3-D-Glucosyl-1,2-diacylglycerol; 2-Acyl-3-O-(beta-D-galactosyl)-sn-glycerol; 1,2-Diacyl-3-[3-(alpha-D-N-acetylneuraminyl)-beta-D-galactosyl]-sn-glycerol; 3-beta-D-Galactosyl-sn-glycerol; Digalactosyl-diacylglycerol; Acyl1-monogalactosyl-diacylglycerol; Diglucosyldiacylglycerol; Glycerophosphoglycoglycerolipid; Lipoteichoic acid; 1,2-Diacyl-3-alpha-D-glucosyl-sn-glycerol; alpha-Kojibiosyldiacylglycerol; UDP-6-sulfoquinovose; Sulfoquinovosyldiacylglycerol; Glycerophosphoglycoglycerolipid; Lipoteichoic acid; 1,2-Diacyl-3-O-[beta-D-galactosyl-(1->6)-beta-D-galactosyl]-sn-glycerol

This pathway is Glycerolipid metabolism - Nelumbo nucifera (sacred lotus).
KEGG pathway nnu00561
Class: Metabolism > Lipid metabolism

## Modules complete in this genome
  Acylglycerol degradation (M00098)
  Triacylglycerol biosynthesis (M00089)
  Sulfoquinovosyldiacylglycerol (SQDG) biosynthesis, glucose-1P => SQDG (M01048)

## Related pathways
  Glycolysis / Gluconeogenesis; Fatty acid degradation; Glycerophospholipid metabolism
